Pyrimidine biosynthesis in Kribbella flavida DSM 17836

Genome GCF_000024345.1 (Actinomycetota); 9 of 10 orthologous groups present.

- PyrB, Asparta (COG0540; Hte carbamoyltransferase, catalytic subunit): KFLA_RS21565 (WP_012921933.1, 313 aa)
- AllB, Dihydroorotase (COG0044; EC 3.5.2.3): KFLA_RS08525 (WP_012919378.1, 468 aa), KFLA_RS21560 (WP_012921932.1, 430 aa)
  (S)-dihydroorotate + H2O = N-carbamoyl-L-aspartate + H(+)
- PyrD, Dihydroorotate dehydrogenase (COG0167; EC 1.3.5.2): KFLA_RS21540 (WP_012921928.1, 394 aa)
  (S)-dihydroorotate + a quinone = orotate + a quinol
- PyrE, Orotate phosphoribosyltransferase (COG0461; EC 2.4.2.10): KFLA_RS22750 (WP_012922165.1, 177 aa), KFLA_RS33450 (WP_012924275.1, 181 aa)
  orotidine 5'-phosphate + diphosphate = orotate + 5-phospho-alpha-D-ribose 1-diphosphate
- PyrF, Orotidine-5'-phosphate decarboxylase (COG0284; EC 4.1.1.23): KFLA_RS21535 (WP_041289432.1, 278 aa)
  orotidine 5'-phosphate + H(+) = UMP + CO2
- Adk, Adenylate kinase (COG0563; EC 2.7.4.3): KFLA_RS27530 (WP_012923113.1, 114 aa), KFLA_RS30325 (WP_012923666.1, 190 aa)
  AMP + ATP = 2 ADP
- PyrH, Uridylate kinase (COG0528; EC 2.7.4.22): KFLA_RS17600 (WP_012921157.1, 270 aa), KFLA_RS23500 (WP_012922314.1, 253 aa)
  UMP + ATP = UDP + ADP
- Ndk, Nucleoside diphosphate kinase (COG0105; EC 2.7.4.6): KFLA_RS11335 (WP_012919925.1, 136 aa)
  (1) a ribonucleoside 5'-diphosphate + ATP = a ribonucleoside 5'-triphosphate + ADP. (2) a 2'-deoxyribonucleoside 5'-diphosphate + ATP = a 2'-deoxyribonucleoside 5'-triphosphate + ADP
- PyrG, CTP synthase (UTP-ammonia lyase) (COG0504; EC 6.3.4.2): KFLA_RS26825 (WP_012922979.1, 582 aa)
  UTP + L-glutamine + ATP + H2O = CTP + L-glutamate + ADP + phosphate + 2 H(+)
Not found in this genome: PyrC (COG0418)
